# Glutathione metabolism - Metallosphaera tengchongensis
KEGG pathway mten00480
Organism: Metallosphaera tengchongensis (Prokaryotes > Archaea > Thermoproteota > Metallosphaera)
The steps and any description are KEGG's general ones. This genome's genes are matched to them by orthology.
Class: Metabolism > Metabolism of other amino acids

## Reactions
Glutathione => Cys-Gly + L-Glutamate. Glutathione + H2O <=> Cys-Gly + L-Glutamate (R00494, EC 3.4.19.13). Catalysed by gamma-glutamyltranspeptidase / glutathione hydrolase: GWK48_06375.
Cys-Gly => Glycine + L-Cysteine. Cys-Gly + H2O <=> L-Cysteine + Glycine (R00899, EC 3.4.11.2). Catalysed by aminopeptidase N: GWK48_06655.
Glutathione + L-Amino acid => (5-L-Glutamyl)-L-amino acid + Cys-Gly. Glutathione + L-Amino acid <=> Cys-Gly + (5-L-Glutamyl)-L-amino acid (R01262, EC 2.3.2.2). Catalysed by gamma-glutamyltranspeptidase / glutathione hydrolase: GWK48_06375.
R-S-Glutathione => R-S-Cysteinylglycine + L-Glutamate. R-S-Glutathione + H2O <=> R-S-Cysteinylglycine + L-Glutamate (R03916, EC 2.3.2.2). Catalysed by gamma-glutamyltranspeptidase / glutathione hydrolase: GWK48_06375.
R-S-Cysteinylglycine => S-Substituted L-cysteine + Glycine. R-S-Cysteinylglycine + H2O <=> S-Substituted L-cysteine + Glycine (R04951, EC 3.4.11.2). Catalysed by aminopeptidase N: GWK48_06655.
NADP+ => NADPH. Isocitrate + NADP+ <=> 2-Oxoglutarate + CO2 + NADPH + H+ (R00267, EC 1.1.1.42). Catalysed by isocitrate dehydrogenase: GWK48_08850.
Putrescine => Spermidine. S-Adenosylmethioninamine + Putrescine <=> 5'-Methylthioadenosine + Spermidine (R01920, EC 2.5.1.16). Catalysed by spermidine synthase: speE (GWK48_05430).
Cadaverine => Aminopropylcadaverine. S-Adenosylmethioninamine + Cadaverine <=> 5'-Methylthioadenosine + Aminopropylcadaverine (R08359, EC 2.5.1.16). Catalysed by spermidine synthase: speE.
